Carbohydrate metabolism > starch metabolism > degradation > sugar translocation > glucose transporter (GlcT)
Physcomitrium patens, MapMan bin assignment (PLAZA 5.0)

Identifier: 3.2.3.4.2
Parent bin: Carbohydrate metabolism > starch metabolism > degradation > sugar translocation

Genes assigned to this bin (2):
- LOC112277325 (plastidic glucose transporter 4)
- LOC112295364 (plastidic glucose transporter 4)
